Plant organogenesis > flower formation > autonomous floral-promotion pathway > transcriptional regulator *(FCA/SSF)
Solanum tuberosum, MapMan bin assignment (Mercator4 v7, UniTato)

Identifier: 29.5.2.1
Parent bin: Plant organogenesis > flower formation > autonomous floral-promotion pathway

Genes assigned to this bin (2):
- Soltu.DM.01G019020
- Soltu.DM.08G000590
